Organism: Cyprinodon variegatus. Proteins placed by automatic annotation (unreviewed entries).

Other members. Genes: ENSCVAG00000018533.1 (A0A3Q2ECW2), ENSCVAG00000002285.1 (A0A3Q2FDV2)

Pathway: sulfate assimilation (sulfur metabolism) in Cyprinodon variegatus.
